# RNA biosynthesis > transcriptional regulation > Homeobox  transcription factor superfamily > transcription factor (PHD)

Organism: Medicago truncatula
Source: MapMan bin assignment (PLAZA 5.0)

Genes assigned to this bin (2):
- Medtr1g107015
- Medtr2g038000

Identifier: 15.5.3.8
Parent bin: RNA biosynthesis > transcriptional regulation > Homeobox  transcription factor superfamily
